Nitrogen metabolism in Cryobacterium psychrotolerans CGMCC 1 5382
Subsystem of EMBL GEMs Cryobacterium psychrotolerans CGMCC 1 5382, a genome-scale metabolic model of Cryobacterium psychrotolerans CGMCC 1 5382. It holds 7 reactions and 5 genes.
The model file names no subsystems; reactions are grouped by the subsystem or pathway that their identifiers have in BiGG, VMH, KEGG or MetaCyc, so a group may be only a fragment of its pathway.

1. Allantoinase (ALLTN), EC 3.5.2.5
   Allantoin + H2O → Allantoate + H+  (cytosol)
   Genes: WP_092324043.1 or WP_092324774.1

2. GLYCL 2 (GLYCL_2), EC 2.1.2.10
   CO2 + 5,10-Methylenetetrahydrofolate + NADH + Ammonium → Glycine + NAD+ + 5,6,7,8-Tetrahydrofolate  (cytosol)
   Genes: WP_092321350.1

3. Carboxylic acid dissociation (H2CO3D)
   CO2 + H2O ⇌ Carbonic acid  (cytosol)
   Genes: WP_092321263.1

4. Nitric oxide dioxygenase (NODOx), EC 1.14.12.17
   NADH + 2 Nitric oxide + 2 O2 → H+ + NAD+ + 2 Nitrate  (cytosol)
   Genes: WP_092325297.1

5. Nitric oxide dioxygenase (NODOy), EC 1.14.12.17
   NADPH + 2 Nitric oxide + 2 O2 → H+ + NADP+ + 2 Nitrate  (cytosol)
   Genes: WP_092325297.1

6. Nitrite Reductase (Ubiquinole-8, periplasm) (NTRIR3pp)
   3 Ubiquinol-8 [cytosol] + 2 H+ [periplasm] + Nitrite [periplasm] → 3 Ubiquinone-8 [cytosol] + 2 H2O [periplasm] + Ammonium [periplasm]

7. Ureidoglycolate hydrolase (UGLYCH), EC 3.5.3.19
   2 H+ + H2O + (-)-Ureidoglycolate → CO2 + Glyoxylate + 2 Ammonium  (cytosol)